Organism: Rattus norvegicus (translated from human by orthology)

Regulation collected from pathway and interaction resources:
- Binding partners, no direction known: Crx [HINT, HuRI, IntAct; PMID 25910212, 25416956, 29892012, 31515488, 32296183]; Fhl3 [HINT, HuRI, IntAct; PMID 25910212, 25416956, 29892012, 31515488, 32296183]; Hsfy2 [HINT, HuRI, IntAct; PMID 25910212, 25416956, 29892012, 31515488, 32296183]; Rbpms [HINT, IntAct; PMID 25910212, 25416956, 29892012, 31515488]

Target: A6J771
Identifier: A6J771